One subsystem of Lactobacillus helsingborgensis strain Bma5 (Tjmoutinho/Lactobacillus), a genome-scale metabolic model of Lactobacillus helsingborgensis: 8 reactions and 5 genes.
The model file names no subsystems; reactions are grouped by the subsystem or pathway that their identifiers have in BiGG, VMH, KEGG or MetaCyc, so a group may be only a fragment of its pathway.

1. 5,10-methylenetetrahydrofolate:NADP+ oxidoreductase, EC 1.5.1.5
   NADP + 5-10-Methylenetetrahydrofolate <=> NADPH + 5-10-Methenyltetrahydrofolate  (cytosol)
   Genes: 1218494_._3_._peg_._1209 and 1218494_._3_._peg_._1209

2. 5,10-Methenyltetrahydrofolate 5-hydrolase(decyclizing), EC 3.5.4.9
   H2O + 5-10-Methenyltetrahydrofolate <=> H+ + 10-Formyltetrahydrofolate  (cytosol)
   Genes: 1218494_._3_._peg_._996 or (1218494_._3_._peg_._1209 and 1218494_._3_._peg_._1209)

3. Formate:tetrahydrofolate ligase (ADP-forming), EC 6.3.4.3
   ATP + Formate + Tetrahydrofolate <=> ADP + Phosphate + 10-Formyltetrahydrofolate  (cytosol)
   Genes: 1218494_._3_._peg_._996

4. 5-Formyltetrahydrofolate:L-glutamate N-formiminotransferase, EC 2.1.2.5
   L-Glutamate + 5-Formyltetrahydrofolate <=> H+ + Tetrahydrofolate + N-Formyl-L-glutamate  (cytosol)
   Genes: 1218494_._3_._peg_._1198

5. 5,6,7,8-Tetrahydrofolate:NADP+ oxidoreductase, EC 1.5.1.3
   NADP + Tetrahydrofolate <=> NADPH + H+ + Dihydrofolate  (cytosol)
   Genes: 1218494_._3_._peg_._1098

6. Dihydrofolate:NADP+ oxidoreductase, EC 1.5.1.3
   NADP + Dihydrofolate <=> NADPH + H+ + Folate  (cytosol)
   Genes: 1218494_._3_._peg_._1098

7. 5-Formyltetrahydrofolate cyclo-ligase (ADP-forming), EC 6.3.3.2
   ATP + 5-Formyltetrahydrofolate => ADP + Phosphate + 5-10-Methenyltetrahydrofolate  (cytosol)
   Genes: 1218494_._3_._peg_._1241

8. 5-methyltetrahydrofolate:NAD+ oxidoreductase, EC 1.5.1.20
   NADH + H+ + 5-10-Methylenetetrahydrofolate => NAD + 5-Methyltetrahydrofolate  (cytosol)

Genes: 1218494_._3_._peg_._1209, 1218494_._3_._peg_._1198, 1218494_._3_._peg_._996, 1218494_._3_._peg_._1241, 1218494_._3_._peg_._1098

Subsystem: One carbon pool by folate